Monobactam biosynthesis - Algirhabdus cladophorae
KEGG pathway acld00261
Organism: Algirhabdus cladophorae (Prokaryotes > Bacteria > Alphaproteobacteria > Algirhabdus)
Derived from the reference map by orthology, which does not show that the pathway is active here.
Only part of this genome's gene assignments is listed here.
Class: Metabolism > Biosynthesis of other secondary metabolites

Monobactams are beta-lactam antibiotics containing a monocyclic beta-lactam nucleus, which is structurally different from penicillin and cephalosporin core structures with another fused ring. This diagram shows biosynthesis of nocardicin A, a naturally occurring monobactam, via the pentapeptide formed by condensation of L-4-hydroxyphenylglycine (L-pHPG), L-arginine and L-serine. Other naturally occurring monobactams are also shown but the biosynthetic pathway is not yet fully characterized. Sulfazecin and other 3-aminomonobactamic acid derivatives are derived from serine or threonine, and tabtoxinine-beta-lactam is a phytotoxin. Aztreonam, a synthetic monobactam originally isolated as SQ 26,180 from Chromobacterium violaceum, is the first clinically used monobactam.

Reactions
- (2S,4S)-4-Hydroxy-2,3,4,5-tetrahydrodipicolinate => 2,3,4,5-Tetrahydrodipicolinate. 2,3,4,5-Tetrahydrodipicolinate + NAD+ + H2O <=> (2S,4S)-4-Hydroxy-2,3,4,5-tetrahydrodipicolinate + NADH + H+ (R04198, EC 1.17.1.8). Catalysed by 4-hydroxy-tetrahydrodipicolinate reductase: dapB (ACIRQ6_00120).
- (2S,4S)-4-Hydroxy-2,3,4,5-tetrahydrodipicolinate => 2,3,4,5-Tetrahydrodipicolinate. 2,3,4,5-Tetrahydrodipicolinate + NADP+ + H2O <=> (2S,4S)-4-Hydroxy-2,3,4,5-tetrahydrodipicolinate + NADPH + H+ (R04199, EC 1.17.1.8). Catalysed by 4-hydroxy-tetrahydrodipicolinate reductase: dapB.
